Organism: Enterovibrio nigricans DSM 22720. Proteins placed by automatic annotation (unreviewed entries).

Sub-pathway: 7,8-dihydroneopterin triphosphate from GTP
Step 1 of 1: GTP cyclohydrolase I (EC 3.5.4.16). Genes: folE (SAMN02745132_03974, A0A1T4VKR0)
  GTP + H2O = 7,8-dihydroneopterin 3'-triphosphate + formate + H(+) [RHEA:17473]

Pathway: 7,8-dihydroneopterin triphosphate biosynthesis (cofactor biosynthesis) in Enterovibrio nigricans DSM 22720.
